Protoporphyrin-IX biosynthesis in endosymbiont of Tevnia jerichonana (vent Tica)

Class: Porphyrin-containing compound metabolism. Proteins placed by automatic annotation (unreviewed entries).

Sub-pathway: 5-aminolevulinate from L-glutamyl-tRNA(Glu)
Step 1 of 2: glutamyl-tRNA reductase (EC 1.2.1.70). Genes: hemA (TevJSym_as00710, G2FH08)
  (S)-4-amino-5-oxopentanoate + tRNA(Glu) + NADP(+) = L-glutamyl-tRNA(Glu) + NADPH + H(+) [RHEA:12344]
Step 2 of 2: glutamate-1-semialdehyde 2,1-aminomutase (EC 5.4.3.8). Genes: hemL (TevJSym_as00140, G2FGV2)
  (S)-4-amino-5-oxopentanoate = 5-aminolevulinate [RHEA:14265]

Sub-pathway: coproporphyrinogen-III from 5-aminolevulinate
Step 1 of 4: porphobilinogen synthase (EC 4.2.1.24). Genes: hemB (TevJSym_ak00440, G2FF33)
  2 5-aminolevulinate = porphobilinogen + 2 H2O + H(+) [RHEA:24064]
Step 2 of 4: hydroxymethylbilane synthase (EC 2.5.1.61). Genes: hemC (TevJSym_ak00050, G2FEZ4)
  4 porphobilinogen + H2O = hydroxymethylbilane + 4 NH4(+) [RHEA:13185]
Step 3 of 4: uroporphyrinogen-III synthase (EC 4.2.1.75). Genes: hemD (TevJSym_ak00060, G2FEZ5)
  hydroxymethylbilane = uroporphyrinogen III + H2O [RHEA:18965]
Step 4 of 4: uroporphyrinogen decarboxylase (EC 4.1.1.37). Genes: hemE (TevJSym_at00040, G2FH21)
  uroporphyrinogen III + 4 H(+) = coproporphyrinogen III + 4 CO2 [RHEA:19865]

Sub-pathway: protoporphyrinogen-IX from coproporphyrinogen-III (AdoMet route)
Step 1 of 1: coproporphyrinogen dehydrogenase (EC 1.3.98.3). Genes: hemN2 (TevJSym_av00430, G2FHJ7)
  coproporphyrinogen III + 2 S-adenosyl-L-methionine = protoporphyrinogen IX + 2 5'-deoxyadenosine + 2 L-methionine + 2 CO2 [RHEA:15425]

Sub-pathway: protoporphyrinogen-IX from coproporphyrinogen-III (O2 route)
Step 1 of 1: coproporphyrinogen oxidase (EC 1.3.3.3). Genes: hemF (TevJSym_ab00600, G2FBM7)
  coproporphyrinogen III + O2 + 2 H(+) = protoporphyrinogen IX + 2 CO2 + 2 H2O [RHEA:18257]
